A KEGG organism pathway
Organism: Hathewaya histolytica (Prokaryotes > Bacteria > Clostridia > Hathewaya)
Genes are placed on KEGG's reference pathway by orthology. The organism may not use every step.
Only part of this genome's gene assignments is listed here.

Reactions:
* L-Arginine => Agmatine. L-Arginine <=> Agmatine + CO2 (R00566, EC 4.1.1.19). Catalysed by arginine decarboxylase: speA_2 (NCTC503_02009).
* N4-Acetylaminobutanal => 4-Acetamidobutanoate. N4-Acetylaminobutanal + NAD+ + H2O <=> 4-Acetamidobutanoate + NADH + H+ (R05050, EC 1.2.1.3). Catalysed by aldehyde dehydrogenase (NAD+): alkH (NCTC503_00479), aldA (NCTC503_02604).
* (S)-1-Pyrroline-5-carboxylate <=> L-Proline. L-Proline + NADP+ <=> (S)-1-Pyrroline-5-carboxylate + NADPH + H+ (R01251, EC 1.5.1.2). Catalysed by pyrroline-5-carboxylate reductase: proC (NCTC503_02346).
* (S)-1-Pyrroline-5-carboxylate <=> L-Proline. L-Proline + NAD+ <=> (S)-1-Pyrroline-5-carboxylate + NADH + H+ (R01248, EC 1.5.1.2). Catalysed by pyrroline-5-carboxylate reductase: proC.
* L-Glutamate 5-semialdehyde => L-Glutamate. L-Glutamate 5-semialdehyde + NADP+ + H2O <=> L-Glutamate + NADPH + H+ (R13148, EC 1.2.1.88). Catalysed by 1-pyrroline-5-carboxylate dehydrogenase: PutA (NCTC503_02358).
* 4-Aminobutyraldehyde => 4-Aminobutanoate. 4-Aminobutyraldehyde + NADP+ + H2O <=> 4-Aminobutanoate + NADPH + H+ (R01986, EC 1.2.1.3). Catalysed by aldehyde dehydrogenase (NAD+): alkH, aldA.
* 4-Aminobutyraldehyde => 4-Aminobutanoate. 4-Aminobutyraldehyde + NAD+ + H2O <=> 4-Aminobutanoate + NADH + H+ (R02549, EC 1.2.1.3). Catalysed by aldehyde dehydrogenase (NAD+): alkH, aldA.
* Creatinine <=> Creatine. Creatinine + H2O <=> Creatine (R01884, EC 3.5.2.10). Catalysed by creatinine amidohydrolase: crnA_1 (NCTC503_00470), crnA_2 (NCTC503_02581).
* Creatinine => N-Methylhydantoin. Creatinine + H2O <=> N-Methylhydantoin + Ammonia (R02922, EC 3.5.4.21). Catalysed by cytosine/creatinine deaminase: codA (NCTC503_00471).
* L-Glutamate 5-semialdehyde => L-Glutamate. L-Glutamate 5-semialdehyde + NAD+ + H2O <=> L-Glutamate + NADH + H+ (R00245, EC 1.2.1.88). Catalysed by 1-pyrroline-5-carboxylate dehydrogenase: PutA.
* (S)-1-Pyrroline-5-carboxylate => L-Glutamate. (S)-1-Pyrroline-5-carboxylate + NAD+ + 2 H2O <=> L-Glutamate + NADH + H+ (R00707, EC 1.2.1.88). Catalysed by 1-pyrroline-5-carboxylate dehydrogenase: PutA.
* L-1-Pyrroline-3-hydroxy-5-carboxylate => Hydroxyproline. Hydroxyproline + NAD+ <=> L-1-Pyrroline-3-hydroxy-5-carboxylate + NADH + H+ (R03291, EC 1.5.1.2). Catalysed by pyrroline-5-carboxylate reductase: proC.
* Hydroxyproline => (S)-1-Pyrroline-5-carboxylate. Hydroxyproline <=> (S)-1-Pyrroline-5-carboxylate + H2O (R11819, EC 4.2.1.172). Catalysed by trans-4-hydroxy-L-proline dehydratase: csdB_2 (NCTC503_02347).
* L-1-Pyrroline-3-hydroxy-5-carboxylate => Hydroxyproline. Hydroxyproline + NADP+ <=> L-1-Pyrroline-3-hydroxy-5-carboxylate + NADPH + H+ (R03293, EC 1.5.1.2). Catalysed by pyrroline-5-carboxylate reductase: proC.
* L-4-Hydroxyglutamate semialdehyde => L-erythro-4-Hydroxyglutamate. L-erythro-4-Hydroxyglutamate + NADH + H+ <=> L-4-Hydroxyglutamate semialdehyde + NAD+ + H2O (R05051, EC 1.2.1.88). Catalysed by 1-pyrroline-5-carboxylate dehydrogenase: PutA.
* L-erythro-4-Hydroxyglutamate => (4R)-4-Hydroxy-2-oxoglutarate. L-erythro-4-Hydroxyglutamate + 2-Oxoglutarate <=> (4R)-4-Hydroxy-2-oxoglutarate + L-Glutamate (R05052, EC 2.6.1.1). Catalysed by aspartate aminotransferase: aspB_1 (NCTC503_01331), aspB_2 (NCTC503_01376).
* L-1-Pyrroline-3-hydroxy-5-carboxylate => L-erythro-4-Hydroxyglutamate. L-1-Pyrroline-3-hydroxy-5-carboxylate + NAD+ + 2 H2O <=> L-erythro-4-Hydroxyglutamate + NADH + H+ (R04444, EC 1.2.1.88). Catalysed by 1-pyrroline-5-carboxylate dehydrogenase: PutA.
* L-1-Pyrroline-3-hydroxy-5-carboxylate => L-erythro-4-Hydroxyglutamate. L-1-Pyrroline-3-hydroxy-5-carboxylate + NADP+ + 2 H2O <=> L-erythro-4-Hydroxyglutamate + NADPH + H+ (R04445, EC 1.2.1.88). Catalysed by 1-pyrroline-5-carboxylate dehydrogenase: PutA.
* Peptide => L-Proline. Peptide + H2O <=> L-Proline + Peptide (R00135, EC 3.4.11.5). Catalysed by proline iminopeptidase: pepIP (NCTC503_01328).

This pathway is Arginine and proline metabolism - Hathewaya histolytica.
KEGG pathway hhw00330
Class: Metabolism > Amino acid metabolism
